A KEGG organism pathway
Organism: Gynuella sunshinyii (Prokaryotes > Bacteria > other Gammaproteobacteria > Gynuella)
Projected from a reference pathway through KEGG orthologs, so not all of it need apply to this organism.

Genes:
  YC6258_03343: molecular chaperone, HSP90 family [K04079]
  YC6258_t00032: tRNA-OTHER [K14230]
  YC6258_t00034: tRNA-OTHER [K14230]
  YC6258_t00035: tRNA-OTHER [K14230]
  YC6258_t00039: tRNA-OTHER [K14230]
  YC6258_05407: molecular chaperone [K04043]
  YC6258_04500: chaperonin GroEL (HSP60 family) [K04077; EC 5.6.1.7]

Name of this pathway: Integrated stress response (ISR) signaling pathway - Gynuella sunshinyii
KEGG pathway gsn04156
Class: Cellular Processes > Cell growth and death
